Clusters of the STRING functional association network
Organism: Cricetulus griseus

Circadian rhythm, and PAR basic leucine zipper protein: Csnk1d, Vamp2, Cry2, Hlf, Bhlhe40, Cry1, Bhlhe41, Nfil3, Dbp, I79_017006, Per2, Npas4, Tef, Nfilz, Clock, I79_021911, Rorb, Rora, I79_024078, I79_025745
Circadian rhythm, and Biological rhythms: Csnk1d, Vamp2, Cry2, Bhlhe40, Cry1, Bhlhe41, Nfil3, Per2, Clock, I79_021911, Rorb, Rora, I79_024078
Mixed, incl. Cryptochrome/DNA photolyase class 1, and CLOCK-BMAL transcription complex: Csnk1d, Cry2, Cry1, Per2, Clock, I79_024078
Basic-leucine zipper domain, and Histone H3-S28 phosphorylation: Bach1, Mafk, Fosl2, Camk1, Mafg, Creb3l1, Atf2, Camk1g, Nfe2l1, Creb5, I79_008467, Fos, Zbtb46, I79_009953, Herpud1, I79_010839, Creb3, Xbp1, Creb3l3, Crem, Mafb, Atf6, I79_014810, Ddit3, Atf1, Prkd3, I79_016353, Atf6b, Fosl1, Atf5, I79_020066, Atf3, I79_021907, Nfe2, Atf4, Rps6ka4
Mixed, incl. Positive regulation of transcription from RNA polymerase II promoter in response to endoplasmic reticulum stress, and pKID domain: Camk1, Creb3l1, Atf2, Camk1g, Creb5, Herpud1, I79_010839, Creb3, Xbp1, Creb3l3, Crem, Atf6, Ddit3, Atf1, Prkd3, Atf6b, Atf5, I79_020066, Atf4, Rps6ka4
Mixed, incl. CREB3 factors activate genes, and Histone H3-S28 phosphorylation: Creb3l1, Atf2, Creb5, Creb3, Creb3l3, Crem, Rps6ka4
ATF6 (ATF6-alpha) activates chaperones: Xbp1, Atf6, Ddit3, Atf6b, Atf4
Basic leucine zipper domain, Maf-type, and AP-1 transcription factor: Bach1, Mafk, Fosl2, Mafg, Nfe2l1, I79_008467, Fos, I79_009953, Mafb, I79_014810, Fosl1, Atf3, I79_021907, Nfe2
AP-1 transcription factor: Fosl2, Fos, I79_009953, Fosl1, Atf3
Basic leucine zipper domain, Maf-type: Bach1, Mafk, Mafg, Nfe2l1, I79_021907, Nfe2
Mixed, incl. Early growth response, N-terminal, and Orphan nuclear receptor: I79_001513, Dusp1, Ier2, Egr1, Zfp36, Btg2, I79_013437, Nab2, Bscl2, I79_023773, Egr2
Early growth response, N-terminal, and Orphan nuclear receptor: I79_001513, Egr1, I79_013437, Nab2, I79_023773, Egr2
Mixed, incl. CREB-regulated transcription coactivator, and Aspartate:glutamate, proton antiporter activity: Dmbx1, Sik2, Crtc1, Slc25a13, I79_008051, I79_008722, I79_014474, Sik3, Sik1, I79_023247, Crtc3
CREB-regulated transcription coactivator, and Positive regulation of cardiac muscle tissue development: Sik2, Crtc1, I79_008051, I79_014474, I79_023247, Crtc3
Mixed, incl. RFX DNA-binding domain, and CCAAT-binding factor complex: Rfx7, I79_002131, I79_003563, Trps1, Neil2, Rfx5, Rfxank, Rfx2, Nfyc, Foxj3, I79_008377, I79_010477, I79_013122, Nfic, Foxj1, Foxj2, Abcb9, Rfx3, I79_018917, Chrac1, Nfya, Nfyb
Mixed, incl. CCAAT-binding factor complex, and RFX5, N-terminal: Rfx7, I79_002131, I79_003563, Trps1, Neil2, Rfx5, Rfxank, Nfyc, I79_010477, I79_013122, Abcb9, Chrac1, Nfya, Nfyb
CCAAT-binding factor complex: Nfyc, I79_013122, Chrac1, Nfya, Nfyb
RFX5, N-terminal, and Positive regulation of MHC class I biosynthetic process: Rfx7, I79_002131, Rfx5, Rfxank, I79_010477, Abcb9
RFX1 transcription activation region, and Central tolerance induction: Rfx2, Foxj3, Foxj1, Rfx3, I79_018917
Mixed, incl. Myc amino-terminal region, and CTF transcription factor/nuclear factor 1: Abtb2, Nfia, I79_003502, Mlxip, I79_007247, Tbl2, Nfib, Max, Nfix, I79_009343, Mlx, I79_013004, Ppargc1b, I79_014902, Flrt3, Mxd1, Mxd4, Zbtb17, I79_019731, CgPICR_019705, I79_024061, CgPICR_012391, Myc
Mixed, incl. Myc amino-terminal region, and ChREBP activates metabolic gene expression: Mlxip, I79_007247, Tbl2, Max, I79_009343, Mlx, I79_013004, Ppargc1b, I79_014902, Mxd1, Mxd4, Zbtb17, I79_019731, I79_024061, CgPICR_012391, Myc
Myc-Max complex, and Myc amino-terminal region: Max, I79_009343, Zbtb17, I79_019731, Myc
Mixed, incl. PKA-mediated phosphorylation of key metabolic factors, and AF-2 domain binding: Mlxip, Mlx, Ppargc1b, I79_014902, Mxd4
CTF transcription factor/nuclear factor 1, and Myc amino-terminal region: Nfia, Nfib, Nfix, Flrt3, CgPICR_019705
Mixed, incl. Double-stranded telomeric DNA binding, and NuRD complex binding: Nr2c2, I79_003659, I79_003968, Pcbp3, Znf827, Nr2c1, Jazf1, Plp2, Glis2, I79_015035, Patz1, Stmn1, Maz, I79_018477, Stk11ip
Mixed, incl. NuRD complex binding, and C-rich single-stranded DNA binding: Nr2c2, Pcbp3, Znf827, Nr2c1, Jazf1, Glis2, I79_015035
Mixed, incl. Regulation of thrombin-activated receptor signaling pathway, and Positive regulation of endothelial cell differentiation: I79_003968, Plp2, Patz1, Stmn1, Maz
Mixed, incl. Regulation of lung goblet cell differentiation, and Structural constituent of presynaptic active zone: H671_4g12145, Cmip, Foxp1, Foxp2, Serpinb1, Bsn, Sybu, Capn15, CgPICR_014717, Adnp2, Fhl3, I79_009584, Ctbp1, Jcad, Zeb1, Ctbp2, Klf8, Foxp4, Znf236, Znf516, I79_020203, Nckap5l, I79_023429, I79_023436, I79_023926, Klf3, Prdm16, I79_025679
Mixed, incl. Regulation of lung goblet cell differentiation, and Structural constituent of presynaptic active zone: H671_4g12145, Foxp1, Foxp2, Bsn, Sybu, Capn15, CgPICR_014717, Fhl3, I79_009584, Ctbp1, Zeb1, Ctbp2, Klf8, Znf236, Znf516, I79_020203, I79_023429, I79_023436, I79_023926, Klf3, Prdm16, I79_025679
Mixed, incl. Structural constituent of presynaptic active zone, and Syntaphilin/Syntabulin: H671_4g12145, Bsn, Sybu, CgPICR_014717, Fhl3, I79_009584, Ctbp1, Zeb1, Ctbp2, Klf8, Znf516, I79_020203, Klf3, Prdm16
D-isomer specific 2-hydroxyacid dehydrogenase, catalytic domain, and Drought induced 19 protein type, zinc-binding domain: CgPICR_014717, Ctbp1, Zeb1, Ctbp2, Klf8
Mixed, incl. Syntaphilin/Syntabulin, and Presynaptic signal transduction: H671_4g12145, Bsn, Sybu, I79_009584, I79_020203
Mixed, incl. Forkhead box protein P1/P2, forkhead domain, and Transcription factor AP-1 complex: Foxp1, Foxp2, Capn15, Znf236, I79_023926, I79_025679
Mixed, incl. ADNP, zinc finger domain, and Nck-associated protein 5-like: Cmip, Serpinb1, Adnp2, Jcad, Foxp4, Nckap5l
Mixed, incl. Groucho/transducin-like enhancer, and Protein-arginine deiminase: Pygo1, Nkx2-6, I79_003753, Bcl9, I79_004894, I79_005518, En2, Tle1, I79_006378, I79_006380, Frrs1l, I79_007412, Pygo2, Evx1, Ooep, Slc25a15, Fbxo10, Tle6, Tle2, I79_013820, I79_015503, I79_018404, Ube3a, Foxa1, Nfx1, Zar1, Prdm12, Cblif, Padi6, Znf641, I79_024150, I79_024356, I79_024511, Bcl9l, I79_024944, I79_025663
Mixed, incl. Groucho/transducin-like enhancer, and Protein-arginine deiminase: Pygo1, Bcl9, I79_004894, I79_005518, En2, Tle1, I79_007412, Pygo2, Evx1, Ooep, Tle6, Tle2, I79_013820, I79_015503, I79_018404, Foxa1, Zar1, Prdm12, Padi6, I79_024150, I79_024356, I79_024511, Bcl9l, I79_024944, I79_025663
Mixed, incl. Groucho/transducin-like enhancer, and B Cell Lymphoma 9: Pygo1, Bcl9, I79_004894, I79_005518, Tle1, I79_007412, Pygo2, Evx1, Tle2, I79_013820, I79_015503, I79_018404, Foxa1, I79_024356, Bcl9l
Groucho/transducin-like enhancer, and N-box binding: I79_004894, I79_005518, Tle1, I79_007412, Tle2, I79_013820, I79_015503, I79_018404, Foxa1, I79_024356
Groucho/transducin-like enhancer: Tle1, Tle2, I79_013820, I79_015503, I79_018404
Subcortical maternal complex, and Zygote arrest protein 1: Ooep, Tle6, Zar1, Padi6, I79_024944
